Galactose metabolism in Dialister hominis

Class: Carbohydrate metabolism. Proteins placed by automatic annotation (unreviewed entries).

Member: UDP-glucose 4-epimerase (EC 5.1.3.2). Genes: Dia5BBH33_15660 (A0A8D5A691)
  UDP-alpha-D-glucose = UDP-alpha-D-galactose [RHEA:22168]
